Aliivibrio_sp__A23_bc67__testmultiplegenomes_RAST_fbamodel_SEED_model (TheMEMOLab/SalmonMicrobialGenomeAtlas_SMGA): superpathway of chorismate metabolism
Organism: Aliivibrio sp.
5 reactions and 4 genes.
The model file names no subsystems; reactions are grouped by the subsystem or pathway that their identifiers have in BiGG, VMH, KEGG or MetaCyc, so a group may be only a fragment of its pathway.

reaction | equation | compartment | EC | gene rule | PMID
rxn08333_c0: 1,4-dihydroxy-2-naphthoate octaprenyltransferase | 1-4-Dihydroxy-2-naphthoate + Farnesylfarnesylgeraniol => CO2 + PPi + 2-Demethylmenaquinol 8 | cytosol_0 | 2.5.1.74 | Aliivibrio_sp._A23_bc67__testmultiplegenomes.RAST.CDS.48 | -
rxn08130_c0: S-adenosylmethione:2-demthylmenaquinole methyltransferase (menaquinone 8) | S-Adenosyl-L-methionine + 2-Demethylmenaquinol 8 <=> S-Adenosyl-homocysteine + H+ + Menaquinol 8 | cytosol_0 | 2.1.1.163 | Aliivibrio_sp._A23_bc67__testmultiplegenomes.RAST.CDS.202 | -
rxn08353_c0: 5 demethylubiquinone 8 methyltransferase | S-Adenosyl-L-methionine + 2-Octaprenyl-3-methyl-5-hydroxy-6-methoxy-1,4-benzoquinol <=> S-Adenosyl-homocysteine + H+ + Ubiquinol-8 | cytosol_0 | 2.1.1.64 | Aliivibrio_sp._A23_bc67__testmultiplegenomes.RAST.CDS.1776 | -
rxn09039_c0: 2-Octaprenyl-6-methoxy-benzoquinol methylase | S-Adenosyl-L-methionine + 2-Octaprenyl-6-methoxy-1,4-benzoquinol <=> S-Adenosyl-homocysteine + H+ + 2-Octaprenyl3-methyl-6-methoxy- 1,4-benzoquinol | cytosol_0 | 2.1.1.201 | Aliivibrio_sp._A23_bc67__testmultiplegenomes.RAST.CDS.202 | -
rxn00299_c0: GTP 7,8-8,9-dihydrolase | H2O + GTP => Formate + H+ + 7,8-Dihydroneopterin 3'-triphosphate | cytosol_0 | 3.5.4.16 | Aliivibrio_sp._A23_bc67__testmultiplegenomes.RAST.CDS.1200 | -